Glycolysis in Faecalibacillus faecis

Class: Carbohydrate degradation. Proteins placed by automatic annotation (unreviewed entries).

Sub-pathway: D-glyceraldehyde 3-phosphate and glycerone phosphate from D-glucose
Step 2 of 4: glucose-6-phosphate isomerase (EC 5.3.1.9). Genes: pgi (C7U55_04740, A0A2T3G080)
  alpha-D-glucose 6-phosphate = beta-D-fructose 6-phosphate [RHEA:11816]
Step 3 of 4: diphosphate--fructose-6-phosphate 1-phosphotransferase (EC 2.7.1.90). Genes: pfp (C7U55_07950, A0A2T3FY94)
  beta-D-fructose 6-phosphate + diphosphate = beta-D-fructose 1,6-bisphosphate + phosphate + H(+) [RHEA:13613]
Step 3 of 4: 6-phosphofructokinase (EC 2.7.1.11). Genes: pfkA (C7U55_12755, A0A2T3FK04), pfkA (C7U55_08265, A0A2T3FXQ0), pfkA (C7U55_07780, A0A2T3FY52)
  beta-D-fructose 6-phosphate + ATP = beta-D-fructose 1,6-bisphosphate + ADP + H(+) [RHEA:16109]

Sub-pathway: D-glyceraldehyde 3-phosphate from glycerone phosphate
Step 1 of 1: triose-phosphate isomerase (EC 5.3.1.1). Genes: tpiA (C7U55_06140, A0A2T3FZU9)
  D-glyceraldehyde 3-phosphate = dihydroxyacetone phosphate [RHEA:18585]

Sub-pathway: pyruvate from D-glyceraldehyde 3-phosphate
Step 2 of 5: phosphoglycerate kinase (EC 2.7.2.3). Genes: pgk (C7U55_06145, A0A2T3FZX1)
  (2R)-3-phosphoglycerate + ATP = (2R)-3-phospho-glyceroyl phosphate + ADP [RHEA:14801]
Step 3 of 5: phosphoglycerate mutase (2,3-diphosphoglycerate-dependent) (EC 5.4.2.11); phosphoglycerate mutase (2,3-diphosphoglycerate-independent) (EC 5.4.2.12). Genes: gpmI (C7U55_12740, A0A2T3FJW0)
  (2R)-2-phosphoglycerate = (2R)-3-phosphoglycerate [RHEA:15901]
Step 4 of 5: phosphopyruvate hydratase (EC 4.2.1.11). Genes: eno (C7U55_08430, A0A2T3FXS7)
  (2R)-2-phosphoglycerate = phosphoenolpyruvate + H2O [RHEA:10164]
Step 5 of 5: pyruvate kinase (EC 2.7.1.40). Genes: pyk (C7U55_07785, A0A2T3FY59), pyk (C7U55_01500, A0A2T3G3Y8)
  pyruvate + ATP = phosphoenolpyruvate + ADP + H(+) [RHEA:18157]
